A KEGG organism pathway
Organism: Parabacteroides absconsus (Prokaryotes > Bacteria > Bacteroidota > Parabacteroides)
Derived from the reference map by orthology, which does not show that the pathway is active here.
Only part of this genome's gene assignments is listed here.

## Reaction sequence 1 (genes listed for only part of it)
1) Acetyl-[acyl-carrier protein] + Malonyl-[acyl-carrier protein] => Acetoacetyl-[acp]. Acetyl-[acyl-carrier protein] + Malonyl-[acyl-carrier protein] <=> Acetoacetyl-[acp] + CO2 + Acyl-carrier protein (R04355, EC 2.3.1.179). Catalysed by 3-oxoacyl-[acyl-carrier-protein] synthase II: fabF (NEE14_010930).
2) Acetoacetyl-[acp] <=> (3R)-3-Hydroxybutanoyl-[acyl-carrier protein]. (3R)-3-Hydroxybutanoyl-[acyl-carrier protein] + NADP+ <=> Acetoacetyl-[acp] + NADPH + H+ (R04533, EC 1.1.1.100). Catalysed by 3-oxoacyl-[acyl-carrier protein] reductase: NEE14_007035.
3) (3R)-3-Hydroxybutanoyl-[acyl-carrier protein] <=> But-2-enoyl-[acyl-carrier protein]. Reaction R04428.
4) But-2-enoyl-[acyl-carrier protein] <=> Butyryl-[acp]. Reaction R04429 or R04430.
5) Butyryl-[acp] + Malonyl-[acyl-carrier protein] => 3-Oxohexanoyl-[acp]. Butyryl-[acp] + Malonyl-[acyl-carrier protein] <=> 3-Oxohexanoyl-[acp] + CO2 + Acyl-carrier protein (R04952, EC 2.3.1.179). Catalysed by 3-oxoacyl-[acyl-carrier-protein] synthase II: fabF.
6) 3-Oxohexanoyl-[acp] <=> (3R)-3-Hydroxyhexanoyl-[acyl-carrier protein]. (3R)-3-Hydroxyhexanoyl-[acyl-carrier protein] + NADP+ <=> 3-Oxohexanoyl-[acp] + NADPH + H+ (R04953, EC 1.1.1.100). Catalysed by 3-oxoacyl-[acyl-carrier protein] reductase: NEE14_007035.
7) (3R)-3-Hydroxyhexanoyl-[acyl-carrier protein] <=> trans-Hex-2-enoyl-[acp]. Reaction R04954.
8) trans-Hex-2-enoyl-[acp] <=> Hexanoyl-[acp]. Reaction R04955 or R04956.
9) Hexanoyl-[acp] + Malonyl-[acyl-carrier protein] => 3-Oxooctanoyl-[acp]. Hexanoyl-[acp] + Malonyl-[acyl-carrier protein] <=> 3-Oxooctanoyl-[acp] + CO2 + Acyl-carrier protein (R04957, EC 2.3.1.179). Catalysed by 3-oxoacyl-[acyl-carrier-protein] synthase II: fabF.
10) 3-Oxooctanoyl-[acp] <=> (3R)-3-Hydroxyoctanoyl-[acyl-carrier protein]. (3R)-3-Hydroxyoctanoyl-[acyl-carrier protein] + NADP+ <=> 3-Oxooctanoyl-[acp] + NADPH + H+ (R04536, EC 1.1.1.100). Catalysed by 3-oxoacyl-[acyl-carrier protein] reductase: NEE14_007035.
11) (3R)-3-Hydroxyoctanoyl-[acyl-carrier protein] <=> trans-Oct-2-enoyl-[acp]. Reaction R04537.
12) trans-Oct-2-enoyl-[acp] <=> Octanoyl-[acp]. Reaction R04958 or R04959.
13) Octanoyl-[acp] + Malonyl-[acyl-carrier protein] => 3-Oxodecanoyl-[acp]. Octanoyl-[acp] + Malonyl-[acyl-carrier protein] <=> 3-Oxodecanoyl-[acp] + CO2 + Acyl-carrier protein (R04960, EC 2.3.1.179). Catalysed by 3-oxoacyl-[acyl-carrier-protein] synthase II: fabF.
14) 3-Oxodecanoyl-[acp] <=> (3R)-3-Hydroxydecanoyl-[acyl-carrier protein]. (3R)-3-Hydroxydecanoyl-[acyl-carrier protein] + NADP+ <=> 3-Oxodecanoyl-[acp] + NADPH (R04534, EC 1.1.1.100). Catalysed by 3-oxoacyl-[acyl-carrier protein] reductase: NEE14_007035.
15) (3R)-3-Hydroxydecanoyl-[acyl-carrier protein] <=> trans-Dec-2-enoyl-[acp]. Reaction R04535.
16) trans-Dec-2-enoyl-[acp] <=> Decanoyl-[acp]. Reaction R04961 or R04962.
17) Decanoyl-[acp] + Malonyl-[acyl-carrier protein] => 3-Oxododecanoyl-[acp]. Decanoyl-[acp] + Malonyl-[acyl-carrier protein] <=> 3-Oxododecanoyl-[acp] + CO2 + Acyl-carrier protein (R04963, EC 2.3.1.179). Catalysed by 3-oxoacyl-[acyl-carrier-protein] synthase II: fabF.
18) 3-Oxododecanoyl-[acp] <=> (3R)-3-Hydroxydodecanoyl-[acyl-carrier protein]. (3R)-3-Hydroxydodecanoyl-[acyl-carrier protein] + NADP+ <=> 3-Oxododecanoyl-[acp] + NADPH + H+ (R04964, EC 1.1.1.100). Catalysed by 3-oxoacyl-[acyl-carrier protein] reductase: NEE14_007035.
19) (3R)-3-Hydroxydodecanoyl-[acyl-carrier protein] <=> trans-Dodec-2-enoyl-[acp]. Reaction R04965.
20) trans-Dodec-2-enoyl-[acp] <=> Dodecanoyl-[acyl-carrier protein]. Reaction R04724 or R04725.
21) Dodecanoyl-[acyl-carrier protein] + Malonyl-[acyl-carrier protein] => 3-Oxotetradecanoyl-[acp]. Dodecanoyl-[acyl-carrier protein] + Malonyl-[acyl-carrier protein] <=> 3-Oxotetradecanoyl-[acp] + CO2 + Acyl-carrier protein (R04726, EC 2.3.1.179). Catalysed by 3-oxoacyl-[acyl-carrier-protein] synthase II: fabF.
22) 3-Oxotetradecanoyl-[acp] <=> (3R)-3-Hydroxytetradecanoyl-[acyl-carrier protein]. (3R)-3-Hydroxytetradecanoyl-[acyl-carrier protein] + NADP+ <=> 3-Oxotetradecanoyl-[acp] + NADPH + H+ (R04566, EC 1.1.1.100). Catalysed by 3-oxoacyl-[acyl-carrier protein] reductase: NEE14_007035.
23) (3R)-3-Hydroxytetradecanoyl-[acyl-carrier protein] <=> trans-Tetradec-2-enoyl-[acp]. Reaction R04568.
24) trans-Tetradec-2-enoyl-[acp] <=> Tetradecanoyl-[acp]. Reaction R04966 or R04967.
25) Tetradecanoyl-[acp] + Malonyl-[acyl-carrier protein] => 3-Oxohexadecanoyl-[acp]. Tetradecanoyl-[acp] + Malonyl-[acyl-carrier protein] <=> 3-Oxohexadecanoyl-[acp] + CO2 + Acyl-carrier protein (R04968, EC 2.3.1.179). Catalysed by 3-oxoacyl-[acyl-carrier-protein] synthase II: fabF.
26) 3-Oxohexadecanoyl-[acp] <=> (3R)-3-Hydroxypalmitoyl-[acyl-carrier protein]. (3R)-3-Hydroxypalmitoyl-[acyl-carrier protein] + NADP+ <=> 3-Oxohexadecanoyl-[acp] + NADPH + H+ (R04543, EC 1.1.1.100). Catalysed by 3-oxoacyl-[acyl-carrier protein] reductase: NEE14_007035.
27) (3R)-3-Hydroxypalmitoyl-[acyl-carrier protein] <=> trans-Hexadec-2-enoyl-[acp]. Reaction R04544.
28) trans-Hexadec-2-enoyl-[acp] <=> Hexadecanoyl-[acp]. Reaction R04969 or R04970.

## Further reactions
- Malonyl-CoA => Malonyl-[acyl-carrier protein]. Malonyl-CoA + Acyl-carrier protein <=> CoA + Malonyl-[acyl-carrier protein] (R01626, EC 2.3.1.39). Catalysed by [acyl-carrier-protein] S-malonyltransferase: fabD (NEE14_000800).
- Hexadecanoic acid => Palmitoyl-CoA. ATP + Hexadecanoic acid + CoA <=> AMP + Palmitoyl-CoA + Diphosphate (R01280, EC 6.2.1.3). Catalysed by long-chain-fatty-acid---CoA ligase: NEE14_008840.
- Acyl-[acyl-carrier protein] + Malonyl-[acyl-carrier protein] => 3-Oxoacyl-[acyl-carrier protein]. Acyl-[acyl-carrier protein] + Malonyl-[acyl-carrier protein] <=> 3-Oxoacyl-[acyl-carrier protein] + CO2 + Acyl-carrier protein (R02768, EC 2.3.1.179). Catalysed by 3-oxoacyl-[acyl-carrier-protein] synthase II: fabF.
- 3-Oxoacyl-[acyl-carrier protein] <=> (3R)-3-Hydroxyacyl-[acyl-carrier protein]. (3R)-3-Hydroxyacyl-[acyl-carrier protein] + NADP+ <=> 3-Oxoacyl-[acyl-carrier protein] + NADPH + H+ (R02767, EC 1.1.1.100). Catalysed by 3-oxoacyl-[acyl-carrier protein] reductase: NEE14_007035.
- Hexadecanoyl-[acp] + Malonyl-[acyl-carrier protein] => 3-Oxostearoyl-[acp]. Hexadecanoyl-[acp] + Malonyl-[acyl-carrier protein] <=> 3-Oxostearoyl-[acp] + Acyl-carrier protein + CO2 (R07762, EC 2.3.1.179). Catalysed by 3-oxoacyl-[acyl-carrier-protein] synthase II: fabF.
- 3-Oxostearoyl-[acp] <=> (3R)-3-Hydroxyoctadecanoyl-[acyl-carrier protein]. 3-Oxostearoyl-[acp] + NADPH + H+ <=> (3R)-3-Hydroxyoctadecanoyl-[acyl-carrier protein] + NADP+ (R07763, EC 1.1.1.100). Catalysed by 3-oxoacyl-[acyl-carrier protein] reductase: NEE14_007035.
- Long-chain fatty acid => Long-chain acyl-CoA. ATP + Long-chain fatty acid + CoA <=> AMP + Diphosphate + Long-chain acyl-CoA (R00390, EC 6.2.1.3). Catalysed by long-chain-fatty-acid---CoA ligase: NEE14_008840.

This pathway is Fatty acid biosynthesis - Parabacteroides absconsus.
KEGG pathway pabc00061
Class: Metabolism > Lipid metabolism

## Modules complete in this genome
- beta-Oxidation, acyl-CoA synthesis (M00086)
- Fatty acid biosynthesis, elongation (M00083)
